Organism: Microvirgula aerodenitrificans. Proteins placed by automatic annotation (unreviewed entries).

Member: 6-carboxytetrahydropterin synthase (EC 4.1.2.50). Genes: DAI18_15685 (A0A2S0PD55)
  7,8-dihydroneopterin 3'-triphosphate + H2O = 6-carboxy-5,6,7,8-tetrahydropterin + triphosphate + acetaldehyde + 2 H(+) [RHEA:27966]
Member: 7-carboxy-7-deazaguanine synthase (EC 4.3.99.3). Genes: queE (DAI18_15690, A0A2S0PD56)
  6-carboxy-5,6,7,8-tetrahydropterin + H(+) = 7-carboxy-7-carbaguanine + NH4(+) [RHEA:27974]
Member: 7-cyano-7-deazaguanine synthase (EC 6.3.4.20). Genes: queC (DAI18_15680, A0A2S0PD49)
  7-carboxy-7-carbaguanine + NH4(+) + 2 ATP = 7-cyano-7-carbaguanine + 2 AMP + 2 diphosphate + 2 H(+) [RHEA:27982]

Pathway: 7-cyano-7-deazaguanine biosynthesis (purine metabolism) in Microvirgula aerodenitrificans.
